One subsystem of 61622 (GEMsforTrophicLevels), a genome-scale metabolic model of Rhinopithecus roxellana: 4 reactions and 2 genes.

reaction | equation | compartment | EC | gene rule | PMID
Pantothenate Kinase, Mitochondrial | ATP + pantothenate → ADP + H+ + D-4-phosphopantothenate | mitochondria | 2.7.1.33 | PANK2 | 11479594, 11923312, 12554685
Pyrophasphatase (Dephospho Coenzyme A, Extracellular) | H2O + dephospho-CoA → AMP + 2 H+ + phosphopantetheine | extracellular | 3.6.1.9 | - | -
Phosphatase, Extracellular | H2O + phosphopantetheine → Pi + pantetheine | extracellular | 3.1.3.- | - | -
Phosphopantothenate-Cysteine Ligase | ATP + cysteine + D-4-phosphopantothenate → (R)-4-phosphopantothenoyl-cysteine + AMP + H+ + PPi | cytosol | 3.1.3.4 | PPCS | -

Genes: PANK2, PPCS

Subsystem: CoA synthesis